Aminosugar metabolism in Clostridiales incertae sedis nov ERR1022334
Subsystem of AGORA2 Clostridiales incertae sedis nov ERR1022334, a genome-scale metabolic model of Clostridiales incertae sedis nov ERR1022334, version 2.01. It holds 8 reactions and 7 genes.

- N,N-diacetylchitobiose + H2O <=> 2 N-acetyl-D-glucosamine in the cytosol. Hexosaminidase (EC 3.2.1.52), encoded by Clostridiales_incertae_sedis_nov_ERR1022334.RAST.CDS.30 or Clostridiales_incertae_sedis_nov_ERR1022334.RAST.CDS.371.
- D-Fructose 6-phosphate + L-glutamine => D-Glucosamine 6-phosphate + L-glutamate in the cytosol. Glutamine-Fructose-6-Phosphate Transaminase (EC 2.6.1.16), encoded by Clostridiales_incertae_sedis_nov_ERR1022334.RAST.CDS.1451.
- N-Acetyl-D-glucosamine 1-phosphate + H+ + UTP => Diphosphate + UDP-N-acetyl-alpha-D-glucosamine(2-) in the cytosol. UDP-N-Acetylglucosamine Diphosphorylase (EC 2.7.7.23), encoded by Clostridiales_incertae_sedis_nov_ERR1022334.RAST.CDS.1289 and Clostridiales_incertae_sedis_nov_ERR1022334.RAST.CDS.1289.
- UDP-N-acetyl-alpha-D-glucosamine(2-) <=> UDP-N-acetyl-D-mannosamine in the cytosol. UDP-N-acetylglucosamine 2-epimerase (EC 5.1.3.14), no gene assigned.
- UDP-N-acetyl-D-mannosamine + Undecaprenyl diphospho N-acetyl-glucosamine <=> N-Acetyl-beta-D-mannosaminyl-1,4-N-acetyl-D- glucosaminyldiphosphoundecaprenol + H+ + UDP in the cytosol. beta-1,4-N-acetylmannosaminyltransferase (EC 2.4.1.187), no gene assigned.
- UDP-N-acetyl-alpha-D-glucosamine(2-) <=> UDP-N-acetyl-D-galactosamine(2-) in the cytosol. UDP-N-Acetylglucosamine 4-Epimerase (EC 5.1.3.7), no gene assigned.
- (R)-3-Hydroxytetradecanoyl-[acyl-carrier protein] + UDP-N-acetyl-alpha-D-glucosamine(2-) <=> acyl carrier protein + UDP-3-O-(3-hydroxytetradecanoyl)-N-acetylglucosamine in the cytosol. UDP-N-acetylglucosamine acyltransferase (EC 2.3.1.129), encoded by Clostridiales_incertae_sedis_nov_ERR1022334.RAST.CDS.1408.
- Phosphoenolpyruvate + UDP-N-acetyl-alpha-D-glucosamine(2-) <=> phosphate + UDP-N-acetyl-3-O-(1-carboxyvinyl)-D-glucosamine in the cytosol. UDP-N-acetylglucosamine 1-carboxyvinyltransferase (EC 2.5.1.7), encoded by Clostridiales_incertae_sedis_nov_ERR1022334.RAST.CDS.2162 or Clostridiales_incertae_sedis_nov_ERR1022334.RAST.CDS.821.

Genes: Clostridiales_incertae_sedis_nov_ERR1022334.RAST.CDS.30, Clostridiales_incertae_sedis_nov_ERR1022334.RAST.CDS.371, Clostridiales_incertae_sedis_nov_ERR1022334.RAST.CDS.1451, Clostridiales_incertae_sedis_nov_ERR1022334.RAST.CDS.1408, Clostridiales_incertae_sedis_nov_ERR1022334.RAST.CDS.2162, Clostridiales_incertae_sedis_nov_ERR1022334.RAST.CDS.821, Clostridiales_incertae_sedis_nov_ERR1022334.RAST.CDS.1289